A KEGG organism pathway
Organism: Acholeplasma laidlawii (Prokaryotes > Bacteria > Mycoplasmatota > Acholeplasma)
Derived from the reference map by orthology, which does not show that the pathway is active here.

Reaction sequence 1 (genes listed for only part of it):
1) CO2 + D-Ribulose 1,5-bisphosphate => 3-Phospho-D-glycerate. Reaction R00024. No gene is listed for this step.
2) 3-Phospho-D-glycerate => 3-Phospho-D-glyceroyl phosphate. ATP + 3-Phospho-D-glycerate <=> ADP + 3-Phospho-D-glyceroyl phosphate (R01512, EC 2.7.2.3). Catalysed by phosphoglycerate kinase: pgk (ACL_1209).
3) 3-Phospho-D-glyceroyl phosphate => D-Glyceraldehyde 3-phosphate. D-Glyceraldehyde 3-phosphate + Orthophosphate + NAD+ <=> 3-Phospho-D-glyceroyl phosphate + NADH + H+ (R01061, EC 1.2.1.12). Catalysed by glyceraldehyde 3-phosphate dehydrogenase (phosphorylating): gap (ACL_1176).
4) D-Glyceraldehyde 3-phosphate <=> Glycerone phosphate (R01015, EC 5.3.1.1). Catalysed by triosephosphate isomerase (TIM): tpiA (ACL_1206).
5) D-Glyceraldehyde 3-phosphate + Glycerone phosphate => D-Fructose 1,6-bisphosphate. D-Fructose 1,6-bisphosphate <=> Glycerone phosphate + D-Glyceraldehyde 3-phosphate (R01068, EC 4.1.2.13). Catalysed by fructose-bisphosphate aldolase, class II: ACL_1395.
6) D-Fructose 1,6-bisphosphate => D-Fructose 6-phosphate. Reaction R00762. No gene is listed for this step.
7) D-Fructose 6-phosphate + D-Glyceraldehyde 3-phosphate <=> D-Erythrose 4-phosphate + D-Xylulose 5-phosphate (R01067, EC 2.2.1.1). Catalysed by transketolase: tktA (ACL_0062).
8) D-Erythrose 4-phosphate + Glycerone phosphate => Sedoheptulose 1,7-bisphosphate. Sedoheptulose 1,7-bisphosphate <=> Glycerone phosphate + D-Erythrose 4-phosphate (R01829, EC 4.1.2.13). Catalysed by fructose-bisphosphate aldolase, class II: ACL_1395.
9) From the product of step 7: D-Erythrose 4-phosphate + D-Fructose 6-phosphate => Sedoheptulose 7-phosphate + D-Glyceraldehyde 3-phosphate. Reaction R08575. No gene is listed for this step.
10) From the product of step 8: Sedoheptulose 1,7-bisphosphate => Sedoheptulose 7-phosphate. Reaction R01845. No gene is listed for this step.
11) Sedoheptulose 7-phosphate + D-Glyceraldehyde 3-phosphate <=> D-Ribose 5-phosphate + D-Xylulose 5-phosphate (R01641, EC 2.2.1.1). Catalysed by transketolase: tktA.
12) D-Ribose 5-phosphate <=> D-Ribulose 5-phosphate (R01056, EC 5.3.1.6). Catalysed by ribose 5-phosphate isomerase B: ACL_0205.
13) From the product of step 11: D-Xylulose 5-phosphate => D-Ribulose 5-phosphate. D-Ribulose 5-phosphate <=> D-Xylulose 5-phosphate (R01529, EC 5.1.3.1). Catalysed by ribulose-phosphate 3-epimerase: rpe (ACL_0253).
14) D-Ribulose 5-phosphate => D-Ribulose 1,5-bisphosphate. Reaction R01523. No gene is listed for this step.

The pathway described above: Carbon fixation in photosynthetic organisms - Acholeplasma laidlawii
KEGG pathway acl00710
Class: Metabolism > Energy metabolism
